# Valine, leucine and isoleucine degradation - Fluviibacter phosphoraccumulans
KEGG pathway fpho00280
Organism: Fluviibacter phosphoraccumulans (Prokaryotes > Bacteria > Betaproteobacteria > Fluviibacter)
The steps and any description are KEGG's general ones. This genome's genes are matched to them by orthology.
Class: Metabolism > Amino acid metabolism

Propanoyl-CoA metabolism, propanoyl-CoA => succinyl-CoA (module M00741, partly present)
1. Propanoyl-CoA => (S)-Methylmalonyl-CoA. ATP + Propanoyl-CoA + HCO3- <=> ADP + Orthophosphate + (S)-Methylmalonyl-CoA (R01859, EC 6.4.1.3). Catalysed by propionyl-CoA carboxylase alpha subunit: SHINM1_019520; propionyl-CoA carboxylase beta subunit: SHINM1_019510.
2. (S)-Methylmalonyl-CoA <=> (R)-Methylmalonyl-CoA. Reaction R02765. No gene is listed for this step.
3. (R)-Methylmalonyl-CoA <=> Succinyl-CoA (R00833, EC 5.4.99.2). Catalysed by methylmalonyl-CoA mutase: mcmA (SHINM1_019490).

Further reactions
* L-Leucine <=> 4-Methyl-2-oxopentanoate. L-Leucine + 2-Oxoglutarate <=> 4-Methyl-2-oxopentanoate + L-Glutamate (R01090, EC 2.6.1.42). Catalysed by branched-chain amino acid aminotransferase: ilvE (SHINM1_015940).
* Enzyme N6-(dihydrolipoyl)lysine => Enzyme N6-(lipoyl)lysine. Enzyme N6-(dihydrolipoyl)lysine + NAD+ <=> Enzyme N6-(lipoyl)lysine + NADH + H+ (R07618, EC 1.8.1.4). Catalysed by dihydrolipoyl dehydrogenase: odhL (SHINM1_005060), SHINM1_015560.
* Acetyl-CoA <=> Acetoacetyl-CoA. 2 Acetyl-CoA <=> CoA + Acetoacetyl-CoA (R00238, EC 2.3.1.9). Catalysed by acetyl-CoA C-acetyltransferase: SHINM1_011740.
* L-Valine <=> 3-Methyl-2-oxobutanoic acid. L-Valine + 2-Oxoglutarate <=> 3-Methyl-2-oxobutanoic acid + L-Glutamate (R01214, EC 2.6.1.42). Catalysed by branched-chain amino acid aminotransferase: ilvE.
* L-Isoleucine <=> (S)-3-Methyl-2-oxopentanoic acid. L-Isoleucine + 2-Oxoglutarate <=> (S)-3-Methyl-2-oxopentanoic acid + L-Glutamate (R02199, EC 2.6.1.42). Catalysed by branched-chain amino acid aminotransferase: ilvE.

Compounds on the reference map, across all species
Acetyl-CoA; Thiamin diphosphate; Succinyl-CoA; Propanoyl-CoA; L-Leucine; 3-Methyl-2-oxobutanoic acid; Acetoacetate; L-Valine; 4-Methyl-2-oxopentanoate; Acetoacetyl-CoA; 2-Methyl-3-oxopropanoate; (S)-3-Hydroxy-3-methylglutaryl-CoA; L-Isoleucine; 2-Methylpropanoyl-CoA; (S)-3-Methyl-2-oxopentanoic acid; (S)-Methylmalonyl-CoA; (R)-3-Amino-2-methylpropanoate; (R)-Methylmalonyl-CoA; Methylmalonate; 3-Methylbutanoyl-CoA; 3-Methylcrotonyl-CoA; 3-Methylglutaconyl-CoA; L-3-Aminoisobutanoate; 2-Methylacetoacetyl-CoA; 2-Methylbut-2-enoyl-CoA; 2-Methylprop-2-enoyl-CoA; (2S,3S)-3-Hydroxy-2-methylbutanoyl-CoA; Branched chain fatty acid; 3-Hydroxyisovaleryl-CoA; (S)-3-Hydroxyisobutyryl-CoA; (S)-3-Hydroxyisobutyrate; (S)-Methylmalonate semialdehyde; Enzyme N6-(lipoyl)lysine; Enzyme N6-(dihydrolipoyl)lysine; 3-Methyl-1-hydroxybutyl-ThPP; [Dihydrolipoyllysine-residue (2-methylpropanoyl)transferase] S-(3-methylbutanoyl)dihydrolipoyllysine; 2-Methyl-1-hydroxypropyl-ThPP; [Dihydrolipoyllysine-residue (2-methylpropanoyl)transferase] S-(2-methylpropanoyl)dihydrolipoyllysine; 2-Methyl-1-hydroxybutyl-ThPP; [Dihydrolipoyllysine-residue (2-methylpropanoyl)transferase] S-(2-methylbutanoyl)dihydrolipoyllysine; (S)-2-Methylbutanoyl-CoA; 3-Hydroxyisovalerate

Related pathways
* Citrate cycle (TCA cycle); Pyrimidine metabolism; Valine, leucine and isoleucine biosynthesis; Propanoate metabolism; Terpenoid backbone biosynthesis
